Glycosylphosphatidylinositol-anchor biosynthesis in Gordonia phthalatica

Class: Glycolipid biosynthesis. Proteins placed by automatic annotation (unreviewed entries).

Other members. Genes: ACH46_01875 (A0A0N9MN41)
